Organism: Nocardioides guangzhouensis. Proteins placed by automatic annotation (unreviewed entries).

Member: cytochrome-c oxidase (EC 7.1.1.9). Genes: ctaD (EKO23_11600, A0A4Q4ZDD4)
  4 Fe(II)-[cytochrome c] + O2 + 8 H(+)(in) = 4 Fe(III)-[cytochrome c] + 2 H2O + 4 H(+)(out) [RHEA:11436]

Pathway: oxidative phosphorylation (energy metabolism) in Nocardioides guangzhouensis.
